Photosynthesis > photophosphorylation > photosystem II > PS-II complex > component PsbH
Marchantia polymorpha, MapMan bin assignment (MapMan store resource 538)

Identifier: 1.1.1.2.3
Parent bin: Photosynthesis > photophosphorylation > photosystem II > PS-II complex

Genes assigned to this bin (1):
- yp_009479645.1
